Organism: Salvia miltiorrhiza Bunge
Source: RedsageCyc enzyme list, placed on PMN pathways by enzyme name (computationally predicted pathway/genome database)

Steps:
1. methylglyoxal + glutathione => (R)-S-lactoylglutathione (EC 4.4.1.5)
   enzyme: glyoxalase I, encoded by SMIL_00000107, SMIL_00016056, SMIL_00001940, SMIL_00001028, SMIL_00006634, SMIL_00004891
2. (R)-S-lactoylglutathione + H2O => H+ + glutathione + (R)-lactate (EC 3.1.2.6)
   enzyme: Hydroxyacylglutathione hydrolase, encoded by SMIL_00018360, SMIL_00006942, SMIL_00017235, SMIL_00028328
3. (R)-lactate + 2 oxidized c-type cytochrome => pyruvate + 2 reduced c-type cytochrome + 2 H+ (EC 1.1.2.4)
   enzyme: lactate dehydrogenase, encoded by SMIL_00013067

Genes (11): SMIL_00000107, SMIL_00016056, SMIL_00001940, SMIL_00001028, SMIL_00006634, SMIL_00004891, SMIL_00018360, SMIL_00006942, SMIL_00017235, SMIL_00028328, SMIL_00013067

Pathway name: methylglyoxal degradation VIII

Identifier: PWY-5386-1
Synonyms: glyoxalase pathway; methylglyoxal catabolism
Pathway class: Aldehyde Degradation; Methylglyoxal Detoxification
Evidence in the reference record: computational, experimental
References: PMID 8824231, 9261170

Summary (from the reference record of this pathway):
Methylglyoxal is toxic compound that is formed as a by-product of glycolysis from triose phosphates through the action of triose-phosphate isomerase. One route by which methylglyoxal can be catabolized is a glyoxalase system in which methylglyoxal is condensed with glutathione to give S-D-lactoylglutathione by the action of glyoxalase I (GLO1) [PMID 8824231], and the glutathione thiolester is then hydrolyzed to lactic acid and glutathione by glyoxalase II (GLO2 and GLO4) [PMID 9261170]. The GLO2 gene is expressed on both glucose and glycerol and the active Glo2p protein is localized in the cytoplasm. The GLO4 gene is only active on glycerol and the active Glo4p is localized in the mitochondrial matrix [PMID 9261170]. Deletion of either GLO1 or GLO2 and GLO4 results in increased sensitivity to exogenous methylglyoxal [PMID 8824231][PMID 9261170].
